A KEGG organism pathway
Organism: Hyla sarda (Sardinian treefrog) (Eukaryotes > Animals > Amphibians > Anura)
Derived from the reference map by orthology, which does not show that the pathway is active here.
Only part of this genome's gene assignments is listed here.

Genes:
* 130346310: 28S ribosomal RNA [K01982]
* 130283721: 5.8S ribosomal RNA [K01986]
* 130319891: 5.8S ribosomal RNA [K01986]
* CSNK2B (130290496): casein kinase II subunit beta [K03115]
* DROSHA (130273724): ribonuclease III [K03685; EC 3.1.26.3]
* GTPBP4 (130273169): nucleolar GTP-binding protein [K06943]
* NMD3 (130361727): 60S ribosomal export protein NMD3 [K07562]
* XRN2 (130362726): 5'-3' exoribonuclease 2 [K12619; EC 3.1.13.-]
* SNU13 (130275641): U4/U6 small nuclear ribonucleoprotein SNU13 [K12845]
* 130294658: U4/U6 small nuclear ribonucleoprotein SNU13 [K12845]
* NXT2 (130290782): NTF2-related export protein 1/2 [K14285]
* XPO1 (130362761): exportin-1 [K14290]
* 130358901: small nucleolar RNA SNORD3 [K14483]
* 130358902: small nucleolar RNA SNORD3 [K14483]
* 130358903: small nucleolar RNA SNORD3 [K14483]
* 130358904: small nucleolar RNA SNORD3 [K14483]
* 130358905: small nucleolar RNA SNORD3 [K14483]
* 130358907: small nucleolar RNA SNORD3 [K14483]
* 130358908: small nucleolar RNA SNORD3 [K14483]
* 130358909: small nucleolar RNA SNORD3 [K14483]
* 130358910: small nucleolar RNA SNORD3 [K14483]
* 130358911: small nucleolar RNA SNORD3 [K14483]
* 130358912: small nucleolar RNA SNORD3 [K14483]
* 130358913: small nucleolar RNA SNORD3 [K14483]
* 130358914: small nucleolar RNA SNORD3 [K14483]
* 130358915: small nucleolar RNA SNORD3 [K14483]
* 130358916: small nucleolar RNA SNORD3 [K14483]
* 130358918: small nucleolar RNA SNORD3 [K14483]
* 130358919: small nucleolar RNA SNORD3 [K14483]
* 130358920: small nucleolar RNA SNORD3 [K14483]
* 130358921: small nucleolar RNA SNORD3 [K14483]
* 130358922: small nucleolar RNA SNORD3 [K14483]
* 130358923: small nucleolar RNA SNORD3 [K14483]
* 130358924: small nucleolar RNA SNORD3 [K14483]
* 130358925: small nucleolar RNA SNORD3 [K14483]
* 130358926: small nucleolar RNA SNORD3 [K14483]
* 130358928: small nucleolar RNA SNORD3 [K14483]
* 130358930: small nucleolar RNA SNORD3 [K14483]
* 130358931: small nucleolar RNA SNORD3 [K14483]
* 130358932: small nucleolar RNA SNORD3 [K14483]
* 130358933: small nucleolar RNA SNORD3 [K14483]
* 130358934: small nucleolar RNA SNORD3 [K14483]
* 130358935: small nucleolar RNA SNORD3 [K14483]
* 130358936: small nucleolar RNA SNORD3 [K14483]
* 130358937: small nucleolar RNA SNORD3 [K14483]
* 130358938: small nucleolar RNA SNORD3 [K14483]
* 130358939: small nucleolar RNA SNORD3 [K14483]
* 130358941: small nucleolar RNA SNORD3 [K14483]
* 130358942: small nucleolar RNA SNORD3 [K14483]
* 130358943: small nucleolar RNA SNORD3 [K14483]
* 130358944: small nucleolar RNA SNORD3 [K14483]
* 130358945: small nucleolar RNA SNORD3 [K14483]
* 130358946: small nucleolar RNA SNORD3 [K14483]
* 130358947: small nucleolar RNA SNORD3 [K14483]
* 130358948: small nucleolar RNA SNORD3 [K14483]
* 130358949: small nucleolar RNA SNORD3 [K14483]
* 130358950: small nucleolar RNA SNORD3 [K14483]
* 130358952: small nucleolar RNA SNORD3 [K14483]
* 130358954: small nucleolar RNA SNORD3 [K14483]
* 130358955: small nucleolar RNA SNORD3 [K14483]
* 130358956: small nucleolar RNA SNORD3 [K14483]
* 130358957: small nucleolar RNA SNORD3 [K14483]
* 130358959: small nucleolar RNA SNORD3 [K14483]
* 130358960: small nucleolar RNA SNORD3 [K14483]
* 130358961: small nucleolar RNA SNORD3 [K14483]
* 130358962: small nucleolar RNA SNORD3 [K14483]
* 130358963: small nucleolar RNA SNORD3 [K14483]
* 130358965: small nucleolar RNA SNORD3 [K14483]
* 130358966: small nucleolar RNA SNORD3 [K14483]
* 130358967: small nucleolar RNA SNORD3 [K14483]
* 130358968: small nucleolar RNA SNORD3 [K14483]
* 130358970: small nucleolar RNA SNORD3 [K14483]
* 130358971: small nucleolar RNA SNORD3 [K14483]
* 130358972: small nucleolar RNA SNORD3 [K14483]
* 130358973: small nucleolar RNA SNORD3 [K14483]
* 130358974: small nucleolar RNA SNORD3 [K14483]
* 130358975: small nucleolar RNA SNORD3 [K14483]
* 130358977: small nucleolar RNA SNORD3 [K14483]
* 130358978: small nucleolar RNA SNORD3 [K14483]
* 130358979: small nucleolar RNA SNORD3 [K14483]
* 130358980: small nucleolar RNA SNORD3 [K14483]
* 130358981: small nucleolar RNA SNORD3 [K14483]
* 130358982: small nucleolar RNA SNORD3 [K14483]
* 130358983: small nucleolar RNA SNORD3 [K14483]
* 130358984: small nucleolar RNA SNORD3 [K14483]
* 130358985: small nucleolar RNA SNORD3 [K14483]
* 130358986: small nucleolar RNA SNORD3 [K14483]
* 130358988: small nucleolar RNA SNORD3 [K14483]
* 130358989: small nucleolar RNA SNORD3 [K14483]
* 130358990: small nucleolar RNA SNORD3 [K14483]
* 130358991: small nucleolar RNA SNORD3 [K14483]
* 130358992: small nucleolar RNA SNORD3 [K14483]
* 130358993: small nucleolar RNA SNORD3 [K14483]
* 130358994: small nucleolar RNA SNORD3 [K14483]
* 130358995: small nucleolar RNA SNORD3 [K14483]
* 130358996: small nucleolar RNA SNORD3 [K14483]
* 130358997: small nucleolar RNA SNORD3 [K14483]
* 130358999: small nucleolar RNA SNORD3 [K14483]
* 130359000: small nucleolar RNA SNORD3 [K14483]
* 130359001: small nucleolar RNA SNORD3 [K14483]
* 130359002: small nucleolar RNA SNORD3 [K14483]
* 130359003: small nucleolar RNA SNORD3 [K14483]
* 130359004: small nucleolar RNA SNORD3 [K14483]
* 130359006: small nucleolar RNA SNORD3 [K14483]
* 130359007: small nucleolar RNA SNORD3 [K14483]
* 130359008: small nucleolar RNA SNORD3 [K14483]
* 130359009: small nucleolar RNA SNORD3 [K14483]
* 130359011: small nucleolar RNA SNORD3 [K14483]
* 130359012: small nucleolar RNA SNORD3 [K14483]
* 130359013: small nucleolar RNA SNORD3 [K14483]
* 130359014: small nucleolar RNA SNORD3 [K14483]
* 130359015: small nucleolar RNA SNORD3 [K14483]
* 130359016: small nucleolar RNA SNORD3 [K14483]
* 130359017: small nucleolar RNA SNORD3 [K14483]
* 130359018: small nucleolar RNA SNORD3 [K14483]
* 130359019: small nucleolar RNA SNORD3 [K14483]
* 130359020: small nucleolar RNA SNORD3 [K14483]
* 130359022: small nucleolar RNA SNORD3 [K14483]
* 130359023: small nucleolar RNA SNORD3 [K14483]
* 130359024: small nucleolar RNA SNORD3 [K14483]
* 130359025: small nucleolar RNA SNORD3 [K14483]
* 130359026: small nucleolar RNA SNORD3 [K14483]
* 130359027: small nucleolar RNA SNORD3 [K14483]
* 130359028: small nucleolar RNA SNORD3 [K14483]
* 130359029: small nucleolar RNA SNORD3 [K14483]
* 130359030: small nucleolar RNA SNORD3 [K14483]
* 130359031: small nucleolar RNA SNORD3 [K14483]
* 130359033: small nucleolar RNA SNORD3 [K14483]
* 130359034: small nucleolar RNA SNORD3 [K14483]
* 130359035: small nucleolar RNA SNORD3 [K14483]
* 130359036: small nucleolar RNA SNORD3 [K14483]
* 130359037: small nucleolar RNA SNORD3 [K14483]
* 130359038: small nucleolar RNA SNORD3 [K14483]
* 130359039: small nucleolar RNA SNORD3 [K14483]
* 130359040: small nucleolar RNA SNORD3 [K14483]
* 130359042: small nucleolar RNA SNORD3 [K14483]
* 130359043: small nucleolar RNA SNORD3 [K14483]
* 130359045: small nucleolar RNA SNORD3 [K14483]
* 130359046: small nucleolar RNA SNORD3 [K14483]
* 130359047: small nucleolar RNA SNORD3 [K14483]
* 130359048: small nucleolar RNA SNORD3 [K14483]
* 130359049: small nucleolar RNA SNORD3 [K14483]
* 130359050: small nucleolar RNA SNORD3 [K14483]
* 130359051: small nucleolar RNA SNORD3 [K14483]
* 130359052: small nucleolar RNA SNORD3 [K14483]
* 130359053: small nucleolar RNA SNORD3 [K14483]
* 130359054: small nucleolar RNA SNORD3 [K14483]
* 130359056: small nucleolar RNA SNORD3 [K14483]
* 130359057: small nucleolar RNA SNORD3 [K14483]
* 130359058: small nucleolar RNA SNORD3 [K14483]
* 130359059: small nucleolar RNA SNORD3 [K14483]
* 130359060: small nucleolar RNA SNORD3 [K14483]
* 130359061: small nucleolar RNA SNORD3 [K14483]
* 130359062: small nucleolar RNA SNORD3 [K14483]
* 130359063: small nucleolar RNA SNORD3 [K14483]
* 130359064: small nucleolar RNA SNORD3 [K14483]
* 130359065: small nucleolar RNA SNORD3 [K14483]
* 130359067: small nucleolar RNA SNORD3 [K14483]
* 130359068: small nucleolar RNA SNORD3 [K14483]
* 130359069: small nucleolar RNA SNORD3 [K14483]
* 130359070: small nucleolar RNA SNORD3 [K14483]
* 130359071: small nucleolar RNA SNORD3 [K14483]
* 130359073: small nucleolar RNA SNORD3 [K14483]
* 130359074: small nucleolar RNA SNORD3 [K14483]
* 130359075: small nucleolar RNA SNORD3 [K14483]
* 130359076: small nucleolar RNA SNORD3 [K14483]
* 130359078: small nucleolar RNA SNORD3 [K14483]
* 130359080: small nucleolar RNA SNORD3 [K14483]
* 130359081: small nucleolar RNA SNORD3 [K14483]
* 130359082: small nucleolar RNA SNORD3 [K14483]
* 130359083: small nucleolar RNA SNORD3 [K14483]
* 130359084: small nucleolar RNA SNORD3 [K14483]
* 130359085: small nucleolar RNA SNORD3 [K14483]
* 130359086: small nucleolar RNA SNORD3 [K14483]
* 130359087: small nucleolar RNA SNORD3 [K14483]
* 130359088: small nucleolar RNA SNORD3 [K14483]
* 130359089: small nucleolar RNA SNORD3 [K14483]
* 130359091: small nucleolar RNA SNORD3 [K14483]
* 130359092: small nucleolar RNA SNORD3 [K14483]
* 130359093: small nucleolar RNA SNORD3 [K14483]
* 130359094: small nucleolar RNA SNORD3 [K14483]
* 130359095: small nucleolar RNA SNORD3 [K14483]
* 130359096: small nucleolar RNA SNORD3 [K14483]
* 130359097: small nucleolar RNA SNORD3 [K14483]
* 130359098: small nucleolar RNA SNORD3 [K14483]
* 130359099: small nucleolar RNA SNORD3 [K14483]
* 130359100: small nucleolar RNA SNORD3 [K14483]
* 130359102: small nucleolar RNA SNORD3 [K14483]
* 130359104: small nucleolar RNA SNORD3 [K14483]
* 130359105: small nucleolar RNA SNORD3 [K14483]
* 130359106: small nucleolar RNA SNORD3 [K14483]
* 130359107: small nucleolar RNA SNORD3 [K14483]
* 130359108: small nucleolar RNA SNORD3 [K14483]
* 130359109: small nucleolar RNA SNORD3 [K14483]
* 130359110: small nucleolar RNA SNORD3 [K14483]
* 130359111: small nucleolar RNA SNORD3 [K14483]
* 130359112: small nucleolar RNA SNORD3 [K14483]
* 130359114: small nucleolar RNA SNORD3 [K14483]
* 130359115: small nucleolar RNA SNORD3 [K14483]
* 130359116: small nucleolar RNA SNORD3 [K14483]
* 130359117: small nucleolar RNA SNORD3 [K14483]
* 130359118: small nucleolar RNA SNORD3 [K14483]
* 130359119: small nucleolar RNA SNORD3 [K14483]
* 130359120: small nucleolar RNA SNORD3 [K14483]
* 130359121: small nucleolar RNA SNORD3 [K14483]
* 130359122: small nucleolar RNA SNORD3 [K14483]
* 130359123: small nucleolar RNA SNORD3 [K14483]
* 130359125: small nucleolar RNA SNORD3 [K14483]
* 130359126: small nucleolar RNA SNORD3 [K14483]
* 130359127: small nucleolar RNA SNORD3 [K14483]
* 130359128: small nucleolar RNA SNORD3 [K14483]
* 130359129: small nucleolar RNA SNORD3 [K14483]
* 130359130: small nucleolar RNA SNORD3 [K14483]
* 130359131: small nucleolar RNA SNORD3 [K14483]
* 130359132: small nucleolar RNA SNORD3 [K14483]
* 130359133: small nucleolar RNA SNORD3 [K14483]
* 130359134: small nucleolar RNA SNORD3 [K14483]
* 130359136: small nucleolar RNA SNORD3 [K14483]
* 130359137: small nucleolar RNA SNORD3 [K14483]
* 130359138: small nucleolar RNA SNORD3 [K14483]
* 130359139: small nucleolar RNA SNORD3 [K14483]
* 130359140: small nucleolar RNA SNORD3 [K14483]
* 130359141: small nucleolar RNA SNORD3 [K14483]
* 130359142: small nucleolar RNA SNORD3 [K14483]
* 130359143: small nucleolar RNA SNORD3 [K14483]
* 130359144: small nucleolar RNA SNORD3 [K14483]
* 130359145: small nucleolar RNA SNORD3 [K14483]
* 130359147: small nucleolar RNA SNORD3 [K14483]
* 130359148: small nucleolar RNA SNORD3 [K14483]
* 130359150: small nucleolar RNA SNORD3 [K14483]
* 130359151: small nucleolar RNA SNORD3 [K14483]
* 130359152: small nucleolar RNA SNORD3 [K14483]
* 130359153: small nucleolar RNA SNORD3 [K14483]
* 130359154: small nucleolar RNA SNORD3 [K14483]
* 130359155: small nucleolar RNA SNORD3 [K14483]
* 130359156: small nucleolar RNA SNORD3 [K14483]
* 130359157: small nucleolar RNA SNORD3 [K14483]
* 130359159: small nucleolar RNA SNORD3 [K14483]
* 130359161: small nucleolar RNA SNORD3 [K14483]
* 130359162: small nucleolar RNA SNORD3 [K14483]
* 130359163: small nucleolar RNA SNORD3 [K14483]
* 130359164: small nucleolar RNA SNORD3 [K14483]
* 130359165: small nucleolar RNA SNORD3 [K14483]
* 130359166: small nucleolar RNA SNORD3 [K14483]
* 130359167: small nucleolar RNA SNORD3 [K14483]
* 130359168: small nucleolar RNA SNORD3 [K14483]
* 130359169: small nucleolar RNA SNORD3 [K14483]
* 130359171: small nucleolar RNA SNORD3 [K14483]
* 130359172: small nucleolar RNA SNORD3 [K14483]
* 130359173: small nucleolar RNA SNORD3 [K14483]
* 130359174: small nucleolar RNA SNORD3 [K14483]
* 130359175: small nucleolar RNA SNORD3 [K14483]
* 130359176: small nucleolar RNA SNORD3 [K14483]
* 130359177: small nucleolar RNA SNORD3 [K14483]
* 130359178: small nucleolar RNA SNORD3 [K14483]
* 130359179: small nucleolar RNA SNORD3 [K14483]
* 130359180: small nucleolar RNA SNORD3 [K14483]
* 130359182: small nucleolar RNA SNORD3 [K14483]
* 130359183: small nucleolar RNA SNORD3 [K14483]
* 130359184: small nucleolar RNA SNORD3 [K14483]
* 130359185: small nucleolar RNA SNORD3 [K14483]
* 130359187: small nucleolar RNA SNORD3 [K14483]
* 130359189: small nucleolar RNA SNORD3 [K14483]
* 130359190: small nucleolar RNA SNORD3 [K14483]
* 130359191: small nucleolar RNA SNORD3 [K14483]
* 130359192: small nucleolar RNA SNORD3 [K14483]
* 130359193: small nucleolar RNA SNORD3 [K14483]
* 130359195: small nucleolar RNA SNORD3 [K14483]
* 130359196: small nucleolar RNA SNORD3 [K14483]
* 130359197: small nucleolar RNA SNORD3 [K14483]
* 130359198: small nucleolar RNA SNORD3 [K14483]
* 130359199: small nucleolar RNA SNORD3 [K14483]
* 130359200: small nucleolar RNA SNORD3 [K14483]
* 130359201: small nucleolar RNA SNORD3 [K14483]
* 130359202: small nucleolar RNA SNORD3 [K14483]
* 130359203: small nucleolar RNA SNORD3 [K14483]
* 130359204: small nucleolar RNA SNORD3 [K14483]
* 130359206: small nucleolar RNA SNORD3 [K14483]
* 130359208: small nucleolar RNA SNORD3 [K14483]
* 130359209: small nucleolar RNA SNORD3 [K14483]
* 130359210: small nucleolar RNA SNORD3 [K14483]
* 130359211: small nucleolar RNA SNORD3 [K14483]
* 130359212: small nucleolar RNA SNORD3 [K14483]
* 130359214: small nucleolar RNA SNORD3 [K14483]
* 130359215: small nucleolar RNA SNORD3 [K14483]
* 130359216: small nucleolar RNA SNORD3 [K14483]
* 130359217: small nucleolar RNA SNORD3 [K14483]
* 130359219: small nucleolar RNA SNORD3 [K14483]
* 130359220: small nucleolar RNA SNORD3 [K14483]
* 130359221: small nucleolar RNA SNORD3 [K14483]
* 130359222: small nucleolar RNA SNORD3 [K14483]
* 130359223: small nucleolar RNA SNORD3 [K14483]
* 130359224: small nucleolar RNA SNORD3 [K14483]
* 130359225: small nucleolar RNA SNORD3 [K14483]
* 130359226: small nucleolar RNA SNORD3 [K14483]
* 130359227: small nucleolar RNA SNORD3 [K14483]
* 130359228: small nucleolar RNA SNORD3 [K14483]
* 130359231: small nucleolar RNA SNORD3 [K14483]
* 130359232: small nucleolar RNA SNORD3 [K14483]
* 130359233: small nucleolar RNA SNORD3 [K14483]
* 130359234: small nucleolar RNA SNORD3 [K14483]
* 130359235: small nucleolar RNA SNORD3 [K14483]
* 130359236: small nucleolar RNA SNORD3 [K14483]
* 130359237: small nucleolar RNA SNORD3 [K14483]
* 130359238: small nucleolar RNA SNORD3 [K14483]
* 130359239: small nucleolar RNA SNORD3 [K14483]
* 130359240: small nucleolar RNA SNORD3 [K14483]
* 130359242: small nucleolar RNA SNORD3 [K14483]
* 130359243: small nucleolar RNA SNORD3 [K14483]
* 130359244: small nucleolar RNA SNORD3 [K14483]
* 130359245: small nucleolar RNA SNORD3 [K14483]
* 130359246: small nucleolar RNA SNORD3 [K14483]
* 130359247: small nucleolar RNA SNORD3 [K14483]
* 130359248: small nucleolar RNA SNORD3 [K14483]
* 130359249: small nucleolar RNA SNORD3 [K14483]
* 130359250: small nucleolar RNA SNORD3 [K14483]
* 130359251: small nucleolar RNA SNORD3 [K14483]
* 130359253: small nucleolar RNA SNORD3 [K14483]
* 130359254: small nucleolar RNA SNORD3 [K14483]
* 130359255: small nucleolar RNA SNORD3 [K14483]
* 130359256: small nucleolar RNA SNORD3 [K14483]
* 130359257: small nucleolar RNA SNORD3 [K14483]
* 130359258: small nucleolar RNA SNORD3 [K14483]
* 130359259: small nucleolar RNA SNORD3 [K14483]
* 130359260: small nucleolar RNA SNORD3 [K14483]
* 130359261: small nucleolar RNA SNORD3 [K14483]
* 130359262: small nucleolar RNA SNORD3 [K14483]
* 130359264: small nucleolar RNA SNORD3 [K14483]
* 130359265: small nucleolar RNA SNORD3 [K14483]
* 130359266: small nucleolar RNA SNORD3 [K14483]
* 130359267: small nucleolar RNA SNORD3 [K14483]
* 130359268: small nucleolar RNA SNORD3 [K14483]
* 130359269: small nucleolar RNA SNORD3 [K14483]
* 130359270: small nucleolar RNA SNORD3 [K14483]
* 130359271: small nucleolar RNA SNORD3 [K14483]
* 130359272: small nucleolar RNA SNORD3 [K14483]
* 130359273: small nucleolar RNA SNORD3 [K14483]
* 130359275: small nucleolar RNA SNORD3 [K14483]
* 130359276: small nucleolar RNA SNORD3 [K14483]
* 130359277: small nucleolar RNA SNORD3 [K14483]
* 130359278: small nucleolar RNA SNORD3 [K14483]
* 130359279: small nucleolar RNA SNORD3 [K14483]
* 130359280: small nucleolar RNA SNORD3 [K14483]
* 130359281: small nucleolar RNA SNORD3 [K14483]
* 130359282: small nucleolar RNA SNORD3 [K14483]
* 130359283: small nucleolar RNA SNORD3 [K14483]
* 130359284: small nucleolar RNA SNORD3 [K14483]
* 130359286: small nucleolar RNA SNORD3 [K14483]
* 130359287: small nucleolar RNA SNORD3 [K14483]
* 130359288: small nucleolar RNA SNORD3 [K14483]
* 130359289: small nucleolar RNA SNORD3 [K14483]
* 130359290: small nucleolar RNA SNORD3 [K14483]
* 130359291: small nucleolar RNA SNORD3 [K14483]
* 130359292: small nucleolar RNA SNORD3 [K14483]
* 130359293: small nucleolar RNA SNORD3 [K14483]
* 130359294: small nucleolar RNA SNORD3 [K14483]
* 130359295: small nucleolar RNA SNORD3 [K14483]
* 130359297: small nucleolar RNA SNORD3 [K14483]
* 130359298: small nucleolar RNA SNORD3 [K14483]
* 130359299: small nucleolar RNA SNORD3 [K14483]
* 130359301: small nucleolar RNA SNORD3 [K14483]
* 130359302: small nucleolar RNA SNORD3 [K14483]
* 130359304: small nucleolar RNA SNORD3 [K14483]
* 130359307: small nucleolar RNA SNORD3 [K14483]
* 130359308: small nucleolar RNA SNORD3 [K14483]
* 130359310: small nucleolar RNA SNORD3 [K14483]
* 130359312: small nucleolar RNA SNORD3 [K14483]
* 130359313: small nucleolar RNA SNORD3 [K14483]
* 130359314: small nucleolar RNA SNORD3 [K14483]
* 130359315: small nucleolar RNA SNORD3 [K14483]
* 130359316: small nucleolar RNA SNORD3 [K14483]
* 130359317: small nucleolar RNA SNORD3 [K14483]
* 130359318: small nucleolar RNA SNORD3 [K14483]
* 130359319: small nucleolar RNA SNORD3 [K14483]
* 130359320: small nucleolar RNA SNORD3 [K14483]
* 130359323: small nucleolar RNA SNORD3 [K14483]
* 130359324: small nucleolar RNA SNORD3 [K14483]
* 130359325: small nucleolar RNA SNORD3 [K14483]
* 130359326: small nucleolar RNA SNORD3 [K14483]
* 130359327: small nucleolar RNA SNORD3 [K14483]
* 130359328: small nucleolar RNA SNORD3 [K14483]
* 130359329: small nucleolar RNA SNORD3 [K14483]
* 130359330: small nucleolar RNA SNORD3 [K14483]
* 130359331: small nucleolar RNA SNORD3 [K14483]
* 130359332: small nucleolar RNA SNORD3 [K14483]
* 130359334: small nucleolar RNA SNORD3 [K14483]
* 130359335: small nucleolar RNA SNORD3 [K14483]
* 130359336: small nucleolar RNA SNORD3 [K14483]
* 130359337: small nucleolar RNA SNORD3 [K14483]
* 130359338: small nucleolar RNA SNORD3 [K14483]
* 130359339: small nucleolar RNA SNORD3 [K14483]
* 130359340: small nucleolar RNA SNORD3 [K14483]
* 130359341: small nucleolar RNA SNORD3 [K14483]
* 130359342: small nucleolar RNA SNORD3 [K14483]
* 130359343: small nucleolar RNA SNORD3 [K14483]
* 130359345: small nucleolar RNA SNORD3 [K14483]
* 130359346: small nucleolar RNA SNORD3 [K14483]
* 130359347: small nucleolar RNA SNORD3 [K14483]
* 130359351: small nucleolar RNA SNORD3 [K14483]
* 130359352: small nucleolar RNA SNORD3 [K14483]
* 130359353: small nucleolar RNA SNORD3 [K14483]
* 130359354: small nucleolar RNA SNORD3 [K14483]
* 130359358: small nucleolar RNA SNORD3 [K14483]
* 130359360: small nucleolar RNA SNORD3 [K14483]
* 130359361: small nucleolar RNA SNORD3 [K14483]
* 130359362: small nucleolar RNA SNORD3 [K14483]
* 130359363: small nucleolar RNA SNORD3 [K14483]
* 130359364: small nucleolar RNA SNORD3 [K14483]
* 130359366: small nucleolar RNA SNORD3 [K14483]
* 130359367: small nucleolar RNA SNORD3 [K14483]
* 130359368: small nucleolar RNA SNORD3 [K14483]
* 130359372: small nucleolar RNA SNORD3 [K14483]
* 130360042: small nucleolar RNA SNORD3 [K14483]
* 130360043: small nucleolar RNA SNORD3 [K14483]
* 130360044: small nucleolar RNA SNORD3 [K14483]
* 130360045: small nucleolar RNA SNORD3 [K14483]
* 130360046: small nucleolar RNA SNORD3 [K14483]
* 130360047: small nucleolar RNA SNORD3 [K14483]
* 130360049: small nucleolar RNA SNORD3 [K14483]
* 130360050: small nucleolar RNA SNORD3 [K14483]
* 130360051: small nucleolar RNA SNORD3 [K14483]
* 130360052: small nucleolar RNA SNORD3 [K14483]
* 130360053: small nucleolar RNA SNORD3 [K14483]
* 130360054: small nucleolar RNA SNORD3 [K14483]
* 130360055: small nucleolar RNA SNORD3 [K14483]
* 130360056: small nucleolar RNA SNORD3 [K14483]
* 130360057: small nucleolar RNA SNORD3 [K14483]
* 130360058: small nucleolar RNA SNORD3 [K14483]
* 130360060: small nucleolar RNA SNORD3 [K14483]
* 130360061: small nucleolar RNA SNORD3 [K14483]
* 130360062: small nucleolar RNA SNORD3 [K14483]
* 130360064: small nucleolar RNA SNORD3 [K14483]
* 130360065: small nucleolar RNA SNORD3 [K14483]
* 130360066: small nucleolar RNA SNORD3 [K14483]
* 130360067: small nucleolar RNA SNORD3 [K14483]
* 130360068: small nucleolar RNA SNORD3 [K14483]
* 130360069: small nucleolar RNA SNORD3 [K14483]
* 130360070: small nucleolar RNA SNORD3 [K14483]
* 130360072: small nucleolar RNA SNORD3 [K14483]
* 130360073: small nucleolar RNA SNORD3 [K14483]
* 130360074: small nucleolar RNA SNORD3 [K14483]
* 130360075: small nucleolar RNA SNORD3 [K14483]
* 130360076: small nucleolar RNA SNORD3 [K14483]
* 130360077: small nucleolar RNA SNORD3 [K14483]
* 130360078: small nucleolar RNA SNORD3 [K14483]
* 130360079: small nucleolar RNA SNORD3 [K14483]
* 130360080: small nucleolar RNA SNORD3 [K14483]
* 130360081: small nucleolar RNA SNORD3 [K14483]
* 130360083: small nucleolar RNA SNORD3 [K14483]
* 130360084: small nucleolar RNA SNORD3 [K14483]
* 130360085: small nucleolar RNA SNORD3 [K14483]
* 130360086: small nucleolar RNA SNORD3 [K14483]
* 130360087: small nucleolar RNA SNORD3 [K14483]
* 130360088: small nucleolar RNA SNORD3 [K14483]
* 130360089: small nucleolar RNA SNORD3 [K14483]
* 130360090: small nucleolar RNA SNORD3 [K14483]
* 130360091: small nucleolar RNA SNORD3 [K14483]
* 130360092: small nucleolar RNA SNORD3 [K14483]
* 130360094: small nucleolar RNA SNORD3 [K14483]
* 130360095: small nucleolar RNA SNORD3 [K14483]
* 130360096: small nucleolar RNA SNORD3 [K14483]
* 130360097: small nucleolar RNA SNORD3 [K14483]
* 130360098: small nucleolar RNA SNORD3 [K14483]
* 130360099: small nucleolar RNA SNORD3 [K14483]
* 130360100: small nucleolar RNA SNORD3 [K14483]
* 130360101: small nucleolar RNA SNORD3 [K14483]
* 130360102: small nucleolar RNA SNORD3 [K14483]
* 130360103: small nucleolar RNA SNORD3 [K14483]
* 130360105: small nucleolar RNA SNORD3 [K14483]
* 130360106: small nucleolar RNA SNORD3 [K14483]
* 130360107: small nucleolar RNA SNORD3 [K14483]
* 130360108: small nucleolar RNA SNORD3 [K14483]
* 130360109: small nucleolar RNA SNORD3 [K14483]
* 130360110: small nucleolar RNA SNORD3 [K14483]
* 130360111: small nucleolar RNA SNORD3 [K14483]
* 130360112: small nucleolar RNA SNORD3 [K14483]
* 130360113: small nucleolar RNA SNORD3 [K14483]
* 130360114: small nucleolar RNA SNORD3 [K14483]
* 130360116: small nucleolar RNA SNORD3 [K14483]
* 130360117: small nucleolar RNA SNORD3 [K14483]
* 130360118: small nucleolar RNA SNORD3 [K14483]
* 130360119: small nucleolar RNA SNORD3 [K14483]
* 130360120: small nucleolar RNA SNORD3 [K14483]
* 130360121: small nucleolar RNA SNORD3 [K14483]
* 130360122: small nucleolar RNA SNORD3 [K14483]
* 130360123: small nucleolar RNA SNORD3 [K14483]
* 130360124: small nucleolar RNA SNORD3 [K14483]
* 130360125: small nucleolar RNA SNORD3 [K14483]
* 130360127: small nucleolar RNA SNORD3 [K14483]
* 130360128: small nucleolar RNA SNORD3 [K14483]
* 130360129: small nucleolar RNA SNORD3 [K14483]
* 130360130: small nucleolar RNA SNORD3 [K14483]
* 130360131: small nucleolar RNA SNORD3 [K14483]
* 130360132: small nucleolar RNA SNORD3 [K14483]
* 130360133: small nucleolar RNA SNORD3 [K14483]
* 130360134: small nucleolar RNA SNORD3 [K14483]
* 130360135: small nucleolar RNA SNORD3 [K14483]
* 130360136: small nucleolar RNA SNORD3 [K14483]
* 130360138: small nucleolar RNA SNORD3 [K14483]
* 130360141: small nucleolar RNA SNORD3 [K14483]
* 130360142: small nucleolar RNA SNORD3 [K14483]
* 130360143: small nucleolar RNA SNORD3 [K14483]
* 130360144: small nucleolar RNA SNORD3 [K14483]
* 130360145: small nucleolar RNA SNORD3 [K14483]
* 130360146: small nucleolar RNA SNORD3 [K14483]
* 130360147: small nucleolar RNA SNORD3 [K14483]
* 130360148: small nucleolar RNA SNORD3 [K14483]
* 130360149: small nucleolar RNA SNORD3 [K14483]
* 130360151: small nucleolar RNA SNORD3 [K14483]
* 130360152: small nucleolar RNA SNORD3 [K14483]
* 130360153: small nucleolar RNA SNORD3 [K14483]
* 130360154: small nucleolar RNA SNORD3 [K14483]
* 130360155: small nucleolar RNA SNORD3 [K14483]
* 130360157: small nucleolar RNA SNORD3 [K14483]
* 130360158: small nucleolar RNA SNORD3 [K14483]
* 130360159: small nucleolar RNA SNORD3 [K14483]
* 130360160: small nucleolar RNA SNORD3 [K14483]
* 130360161: small nucleolar RNA SNORD3 [K14483]
* 130360163: small nucleolar RNA SNORD3 [K14483]
* 130360164: small nucleolar RNA SNORD3 [K14483]
* 130360165: small nucleolar RNA SNORD3 [K14483]
* 130360166: small nucleolar RNA SNORD3 [K14483]
* 130360167: small nucleolar RNA SNORD3 [K14483]
* 130360168: small nucleolar RNA SNORD3 [K14483]
* 130360169: small nucleolar RNA SNORD3 [K14483]
* 130360170: small nucleolar RNA SNORD3 [K14483]
* 130360171: small nucleolar RNA SNORD3 [K14483]
* 130360172: small nucleolar RNA SNORD3 [K14483]
* 130360174: small nucleolar RNA SNORD3 [K14483]
* 130360175: small nucleolar RNA SNORD3 [K14483]
* 130360176: small nucleolar RNA SNORD3 [K14483]
* 130360177: small nucleolar RNA SNORD3 [K14483]
* 130360178: small nucleolar RNA SNORD3 [K14483]
* 130360179: small nucleolar RNA SNORD3 [K14483]
* 130360180: small nucleolar RNA SNORD3 [K14483]
* 130360181: small nucleolar RNA SNORD3 [K14483]
* 130360182: small nucleolar RNA SNORD3 [K14483]
* 130360183: small nucleolar RNA SNORD3 [K14483]
* 130360185: small nucleolar RNA SNORD3 [K14483]
* 130360186: small nucleolar RNA SNORD3 [K14483]
* 130360187: small nucleolar RNA SNORD3 [K14483]
* 130360188: small nucleolar RNA SNORD3 [K14483]
* 130360189: small nucleolar RNA SNORD3 [K14483]
* 130360190: small nucleolar RNA SNORD3 [K14483]
* 130360191: small nucleolar RNA SNORD3 [K14483]
* 130360192: small nucleolar RNA SNORD3 [K14483]
* 130360193: small nucleolar RNA SNORD3 [K14483]
* 130360194: small nucleolar RNA SNORD3 [K14483]
* 130360196: small nucleolar RNA SNORD3 [K14483]
* 130360197: small nucleolar RNA SNORD3 [K14483]
* 130360198: small nucleolar RNA SNORD3 [K14483]
* 130360199: small nucleolar RNA SNORD3 [K14483]
* 130360200: small nucleolar RNA SNORD3 [K14483]
* 130360201: small nucleolar RNA SNORD3 [K14483]
* 130360202: small nucleolar RNA SNORD3 [K14483]
* 130360203: small nucleolar RNA SNORD3 [K14483]
* 130360204: small nucleolar RNA SNORD3 [K14483]
* 130360205: small nucleolar RNA SNORD3 [K14483]
* 130360207: small nucleolar RNA SNORD3 [K14483]
* 130360208: small nucleolar RNA SNORD3 [K14483]
* 130360209: small nucleolar RNA SNORD3 [K14483]
* 130360210: small nucleolar RNA SNORD3 [K14483]
* 130360211: small nucleolar RNA SNORD3 [K14483]
* EFL1 (130368458): ribosome assembly protein 1 [K14536; EC 3.6.5.-]
* WDR36 (130289007): U3 small nucleolar RNA-associated protein 21 [K14554]
* WDR3 (130357306): U3 small nucleolar RNA-associated protein 12 [K14556]
* 130356003: U3 small nucleolar ribonucleoprotein protein IMP3-like [K14560]
* FBL (130294266): rRNA 2'-O-methyltransferase fibrillarin [K14563; EC 2.1.1.-]
* NOP56 (130293771): nucleolar protein 56 [K14564]
* NOP58 (130283869): nucleolar protein 58 [K14565]
* FCF1 (130282959): U3 small nucleolar RNA-associated protein 24 [K14566]
* NVL (130363108): ribosome biogenesis ATPase [K14571]
* SBDS (130355794): ribosome maturation protein SDO1 [K14574]
* AK6 (130290990): adenylate kinase [K18532; EC 2.7.4.3]

The pathway described above: Ribosome biogenesis in eukaryotes - Hyla sarda (Sardinian treefrog)
KEGG pathway hsq03008
Class: Genetic Information Processing > Translation
